Organism: Aspergillus awamori. Proteins placed by automatic annotation (unreviewed entries).

Sub-pathway: L-kynurenine from L-tryptophan
Step 2 of 2: arylformamidase (EC 3.5.1.9). Genes: AAWM_05332 (A0A401KTC5)
  N-formyl-L-kynurenine + H2O = L-kynurenine + formate + H(+) [RHEA:13009]

Pathway: L-tryptophan degradation via kynurenine pathway (amino-acid degradation) in Aspergillus awamori.
